EMBL GEMs Cecembia lonarensis LW9: Fatty Acid Metabolism
Organism: Cecembia lonarensis LW9
3 reactions.
The model file names no subsystems; reactions are grouped by the subsystem or pathway that their identifiers have in BiGG, VMH, KEGG or MetaCyc, so a group may be only a fragment of its pathway.

1. Fatty acid synthase  n C120 (FAS120), EC 2.3.1.85
   Decanoate (n-C10:0) + 3 H+ + Malonyl-CoA + 2 NADPH → CO2 + CoA + Dodecanoate (n-C12:0) + H2O + 2 NADP+  (cytosol)

2. PLIPA1E160, EC 3.1.1.32
   H2O + Phosphatidylethanolamine (dihexadecanoyl, n-C16:0) → 2-Acyl-sn-glycero-3-phosphoethanolamine (n-C16:0) + H+ + Hexadecanoate (n-C16:0)  (cytosol)

3. PLIPA1E180, EC 3.1.1.32
   H2O + Phosphatidylethanolamine (dioctadecanoyl, n-C18:0) → 2-Acyl-sn-glycero-3-phosphoethanolamine (n-C18:0) + H+ + Octadecanoate (n-C18:0)  (cytosol)